Arginine and proline metabolism - Aquirhabdus parva
KEGG pathway mbah00330
Organism: Aquirhabdus parva (Prokaryotes > Bacteria > other Gammaproteobacteria > Aquirhabdus)
The steps and any description are KEGG's general ones. This genome's genes are matched to them by orthology.
Class: Metabolism > Amino acid metabolism

## Proline biosynthesis, glutamate => proline (module M00015, complete in this genome)
(1) L-Glutamate => L-Glutamyl 5-phosphate. ATP + L-Glutamate <=> ADP + L-Glutamyl 5-phosphate (R00239, EC 2.7.2.11). Catalysed by glutamate 5-kinase: HYN46_07370.
(2) L-Glutamyl 5-phosphate => L-Glutamate 5-semialdehyde. L-Glutamate 5-semialdehyde + Orthophosphate + NADP+ <=> L-Glutamyl 5-phosphate + NADPH + H+ (R03313, EC 1.2.1.41). Catalysed by glutamate-5-semialdehyde dehydrogenase: HYN46_02055.
(3) L-Glutamate 5-semialdehyde <=> (S)-1-Pyrroline-5-carboxylate. L-Glutamate 5-semialdehyde <=> (S)-1-Pyrroline-5-carboxylate + H2O (R03314). Non-enzymatic.
(4) (S)-1-Pyrroline-5-carboxylate <=> L-Proline. L-Proline + NADP+ <=> (S)-1-Pyrroline-5-carboxylate + NADPH + H+ (R01251, EC 1.5.1.2). Catalysed by pyrroline-5-carboxylate reductase: HYN46_12225.

## Polyamine biosynthesis, arginine => ornithine => putrescine (module M00134, complete in this genome)
(1) L-Arginine => L-Ornithine. L-Arginine + H2O <=> L-Ornithine + Urea (R00551, EC 3.5.3.1). Catalysed by arginase: rocF (HYN46_13030).
(2) L-Ornithine => Putrescine. L-Ornithine <=> Putrescine + CO2 (R00670, EC 4.1.1.17). Catalysed by ornithine decarboxylase: HYN46_11675.

## Proline degradation, proline => glutamate (module M00970, complete in this genome)
(1) L-Proline => (S)-1-Pyrroline-5-carboxylate. L-Proline + Quinone <=> (S)-1-Pyrroline-5-carboxylate + Hydroquinone (R01253, EC 1.5.5.2). Catalysed by RHH-type transcriptional regulator, proline utilization regulon repressor / proline dehydrogenase / delta 1-pyrroline-5-carboxylate dehydrogenase: HYN46_15805.
(2) (S)-1-Pyrroline-5-carboxylate <=> L-Glutamate 5-semialdehyde. L-Glutamate 5-semialdehyde <=> (S)-1-Pyrroline-5-carboxylate + H2O (R03314). Non-enzymatic.
(3) L-Glutamate 5-semialdehyde => L-Glutamate. L-Glutamate 5-semialdehyde + NADP+ + H2O <=> L-Glutamate + NADPH + H+ (R13148, EC 1.2.1.88). Catalysed by RHH-type transcriptional regulator, proline utilization regulon repressor / proline dehydrogenase / delta 1-pyrroline-5-carboxylate dehydrogenase: HYN46_15805.

## Polyamine biosynthesis, arginine => agmatine => putrescine => spermidine (module M00133, partly present)
(1) L-Arginine => Agmatine. Reaction R00566. No gene is listed for this step.
(2) Agmatine => Putrescine. Reaction R01157. No gene is listed for this step.
(3) New starting compound: S-Adenosyl-L-methionine => S-Adenosylmethioninamine. S-Adenosyl-L-methionine + H+ <=> S-Adenosylmethioninamine + CO2 (R00178, EC 4.1.1.50). Catalysed by S-adenosylmethionine decarboxylase: speD (HYN46_10355).
(4) S-Adenosylmethioninamine + Putrescine => Spermidine. S-Adenosylmethioninamine + Putrescine <=> 5'-Methylthioadenosine + Spermidine (R01920, EC 2.5.1.16). Catalysed by spermidine synthase: HYN46_10365.

## GABA biosynthesis, eukaryotes, putrescine => GABA (module M00135, partly present)
(1) Putrescine => N-Acetylputrescine. Reaction R01156. No gene is listed for this step.
(2) N-Acetylputrescine => N4-Acetylaminobutanal. N-Acetylputrescine + H2O + Oxygen <=> N4-Acetylaminobutanal + Ammonia + Hydrogen peroxide (R04025, EC 1.4.3.4). Catalysed by monoamine oxidase: HYN46_05395, HYN46_06955.
(3) N4-Acetylaminobutanal => 4-Acetamidobutanoate. N4-Acetylaminobutanal + NAD+ + H2O <=> 4-Acetamidobutanoate + NADH + H+ (R05050, EC 1.2.1.3). Catalysed by aldehyde dehydrogenase (NAD+): HYN46_09855.
(4) 4-Acetamidobutanoate => 4-Aminobutanoate. Reaction R01987. No gene is listed for this step.

## Further reactions
* (S)-1-Pyrroline-5-carboxylate <=> L-Proline. L-Proline + NAD+ <=> (S)-1-Pyrroline-5-carboxylate + NADH + H+ (R01248, EC 1.5.1.2). Catalysed by pyrroline-5-carboxylate reductase: HYN46_12225.
* 4-Guanidinobutanamide => 4-Guanidinobutanoate. 4-Guanidinobutanamide + H2O <=> 4-Guanidinobutanoate + Ammonia (R03180, EC 3.5.1.4). Catalysed by amidase: HYN46_02925, HYN46_07485.
* Agmatine => N-Carbamoylputrescine. Agmatine + H2O <=> N-Carbamoylputrescine + Ammonia (R01416, EC 3.5.3.12). Catalysed by agmatine deiminase: HYN46_13855.
* 4-Aminobutyraldehyde => 4-Aminobutanoate. 4-Aminobutyraldehyde + NADP+ + H2O <=> 4-Aminobutanoate + NADPH + H+ (R01986, EC 1.2.1.3). Catalysed by aldehyde dehydrogenase (NAD+): HYN46_09855.
* 4-Aminobutyraldehyde => 4-Aminobutanoate. 4-Aminobutyraldehyde + NAD+ + H2O <=> 4-Aminobutanoate + NADH + H+ (R02549, EC 1.2.1.3). Catalysed by aldehyde dehydrogenase (NAD+): HYN46_09855.
* Putrescine => 4-Aminobutyraldehyde. Putrescine + 2-Oxoglutarate <=> 4-Aminobutyraldehyde + L-Glutamate (R01155, EC 2.6.1.82). Catalysed by putrescine aminotransferase: HYN46_13735.
* Creatinine => N-Methylhydantoin. Creatinine + H2O <=> N-Methylhydantoin + Ammonia (R02922, EC 3.5.4.21). Catalysed by cytosine/creatinine deaminase: HYN46_06820.
* L-Glutamate 5-semialdehyde => L-Glutamate. L-Glutamate 5-semialdehyde + NAD+ + H2O <=> L-Glutamate + NADH + H+ (R00245, EC 1.2.1.88). Catalysed by RHH-type transcriptional regulator, proline utilization regulon repressor / proline dehydrogenase / delta 1-pyrroline-5-carboxylate dehydrogenase: HYN46_15805.
* (S)-1-Pyrroline-5-carboxylate => L-Glutamate. (S)-1-Pyrroline-5-carboxylate + NAD+ + 2 H2O <=> L-Glutamate + NADH + H+ (R00707, EC 1.2.1.88). Catalysed by RHH-type transcriptional regulator, proline utilization regulon repressor / proline dehydrogenase / delta 1-pyrroline-5-carboxylate dehydrogenase: HYN46_15805.
* L-Proline => Hydroxyproline. L-Proline + 2-Oxoglutarate + Oxygen <=> Hydroxyproline + Succinate + CO2 (R01252, EC 1.14.11.2). Catalysed by prolyl 4-hydroxylase: HYN46_04200.
* L-1-Pyrroline-3-hydroxy-5-carboxylate => Hydroxyproline. Hydroxyproline + NAD+ <=> L-1-Pyrroline-3-hydroxy-5-carboxylate + NADH + H+ (R03291, EC 1.5.1.2). Catalysed by pyrroline-5-carboxylate reductase: HYN46_12225.
* L-1-Pyrroline-3-hydroxy-5-carboxylate => Hydroxyproline. Hydroxyproline + NADP+ <=> L-1-Pyrroline-3-hydroxy-5-carboxylate + NADPH + H+ (R03293, EC 1.5.1.2). Catalysed by pyrroline-5-carboxylate reductase: HYN46_12225.
* L-4-Hydroxyglutamate semialdehyde => L-erythro-4-Hydroxyglutamate. L-erythro-4-Hydroxyglutamate + NADH + H+ <=> L-4-Hydroxyglutamate semialdehyde + NAD+ + H2O (R05051, EC 1.2.1.88). Catalysed by RHH-type transcriptional regulator, proline utilization regulon repressor / proline dehydrogenase / delta 1-pyrroline-5-carboxylate dehydrogenase: HYN46_15805.
* L-erythro-4-Hydroxyglutamate => (4R)-4-Hydroxy-2-oxoglutarate. L-erythro-4-Hydroxyglutamate + 2-Oxoglutarate <=> (4R)-4-Hydroxy-2-oxoglutarate + L-Glutamate (R05052, EC 2.6.1.1). Catalysed by aspartate aminotransferase: HYN46_09080.
* L-1-Pyrroline-3-hydroxy-5-carboxylate => L-erythro-4-Hydroxyglutamate. L-1-Pyrroline-3-hydroxy-5-carboxylate + NAD+ + 2 H2O <=> L-erythro-4-Hydroxyglutamate + NADH + H+ (R04444, EC 1.2.1.88). Catalysed by RHH-type transcriptional regulator, proline utilization regulon repressor / proline dehydrogenase / delta 1-pyrroline-5-carboxylate dehydrogenase: HYN46_15805.
* L-1-Pyrroline-3-hydroxy-5-carboxylate => L-erythro-4-Hydroxyglutamate. L-1-Pyrroline-3-hydroxy-5-carboxylate + NADP+ + 2 H2O <=> L-erythro-4-Hydroxyglutamate + NADPH + H+ (R04445, EC 1.2.1.88). Catalysed by RHH-type transcriptional regulator, proline utilization regulon repressor / proline dehydrogenase / delta 1-pyrroline-5-carboxylate dehydrogenase: HYN46_15805.
* Peptide => L-Proline. Peptide + H2O <=> L-Proline + Peptide (R00135, EC 3.4.11.5). Catalysed by proline iminopeptidase: pip (HYN46_03910).

## Modules complete in this genome
* Polyamine biosynthesis, arginine => ornithine => putrescine (M00134)
* Proline biosynthesis, glutamate => proline (M00015)
* Proline degradation, proline => glutamate (M00970)
